Pathway: Diterpenoid biosynthesis - Nicotiana tomentosiformis
KEGG pathway nto00904
Organism: Nicotiana tomentosiformis (Eukaryotes > Plants > Eudicots > Nightshade family)
Derived from the reference map by orthology, which does not show that the pathway is active here.
Class: Metabolism > Metabolism of terpenoids and polyketides

Gibberellin A12 biosynthesis, plants, GAPP => GA12 (module M00927, complete in this genome):
1) Geranylgeranyl diphosphate <=> ent-Copalyl diphosphate (R02068, EC 5.5.1.13). Catalysed by ent-copalyl diphosphate synthase: 104117658, 104121515.
2) ent-Copalyl diphosphate => ent-Kaurene. ent-Copalyl diphosphate <=> ent-Kaurene + Diphosphate (R05092, EC 4.2.3.19). Catalysed by ent-kaurene synthase: 104102231.
3) ent-Kaurene => Kaur-16-en-18-ol. ent-Kaurene + [Reduced NADPH---hemoprotein reductase] + Oxygen <=> Kaur-16-en-18-ol + [Oxidized NADPH---hemoprotein reductase] + H2O (R06291, EC 1.14.14.86). Catalysed by ent-kaurene oxidase: 104089658.
4) Kaur-16-en-18-ol => Kaur-16-en-18-al. Kaur-16-en-18-ol + [Reduced NADPH---hemoprotein reductase] + Oxygen <=> Kaur-16-en-18-al + [Oxidized NADPH---hemoprotein reductase] + 2 H2O (R06292, EC 1.14.14.86). Catalysed by ent-kaurene oxidase: 104089658.
5) Kaur-16-en-18-al => Kaur-16-en-18-oic acid. Kaur-16-en-18-al + [Reduced NADPH---hemoprotein reductase] + Oxygen <=> Kaur-16-en-18-oic acid + [Oxidized NADPH---hemoprotein reductase] + H2O (R06293, EC 1.14.14.86). Catalysed by ent-kaurene oxidase: 104089658.
6) Kaur-16-en-18-oic acid => ent-7alpha-Hydroxykaur-16-en-19-oic acid. Kaur-16-en-18-oic acid + [Reduced NADPH---hemoprotein reductase] + Oxygen <=> ent-7alpha-Hydroxykaur-16-en-19-oic acid + [Oxidized NADPH---hemoprotein reductase] + H2O (R06294, EC 1.14.14.107). Catalysed by ent-kaurenoic acid monooxygenase: 104087090.
7) ent-7alpha-Hydroxykaur-16-en-19-oic acid => Gibberellin A12 aldehyde. ent-7alpha-Hydroxykaur-16-en-19-oic acid + [Reduced NADPH---hemoprotein reductase] + Oxygen <=> Gibberellin A12 aldehyde + [Oxidized NADPH---hemoprotein reductase] + 2 H2O (R06295, EC 1.14.14.107). Catalysed by ent-kaurenoic acid monooxygenase: 104087090.
8) Gibberellin A12 aldehyde => Gibberellin A12. Gibberellin A12 aldehyde + [Reduced NADPH---hemoprotein reductase] + Oxygen <=> Gibberellin A12 + [Oxidized NADPH---hemoprotein reductase] + H2O (R06297, EC 1.14.14.107). Catalysed by ent-kaurenoic acid monooxygenase: 104087090.

Gibberellin A4/A1 biosynthesis, plants, GA12/GA53 => GA4/GA1 (module M00928, complete in this genome):
1) Gibberellin A12 => Gibberellin A15 open lactone. Gibberellin A12 + 2-Oxoglutarate + Oxygen <=> Gibberellin A15 open lactone + Succinate + CO2 (R06322, EC 1.14.11.12). Catalysed by gibberellin-44 dioxygenase: 104107169, 104104554, 104110571, 104089888, 104116153.
2) Gibberellin A15 open lactone => Gibberellin A24. Gibberellin A15 open lactone + 2-Oxoglutarate + Oxygen <=> Gibberellin A24 + Succinate + CO2 + H2O (R06323, EC 1.14.11.12). Catalysed by gibberellin-44 dioxygenase: 104107169, 104104554, 104110571, 104089888, 104116153.
3) Gibberellin A24 => Gibberellin A9. Gibberellin A24 <=> Gibberellin A9 + CO2 (R06326, EC 1.14.11.12). Catalysed by gibberellin-44 dioxygenase: 104107169, 104104554, 104110571, 104089888, 104116153.
4) Gibberellin A9 => Gibberellin A4. Gibberellin A9 + 2-Oxoglutarate + Oxygen <=> Gibberellin A4 + Succinate + CO2 (R06336, EC 1.14.11.15). Catalysed by gibberellin 3beta-dioxygenase: 104085933, 104092478.
5) New starting compound: Gibberellin A53 => Gibberellin A44 diacid. Gibberellin A53 + 2-Oxoglutarate + Oxygen <=> Gibberellin A44 diacid + Succinate + CO2 (R05097, EC 1.14.11.12). Catalysed by gibberellin-44 dioxygenase: 104107169, 104104554, 104110571, 104089888, 104116153.
6) Gibberellin A44 diacid => Gibberellin A19. Gibberellin A44 diacid + 2-Oxoglutarate + Oxygen <=> Gibberellin A19 + Succinate + CO2 + H2O (R03806, EC 1.14.11.12). Catalysed by gibberellin-44 dioxygenase: 104107169, 104104554, 104110571, 104089888, 104116153.
7) Gibberellin A19 => Gibberellin A20. Gibberellin A19 + 2 2-Oxoglutarate + 2 Oxygen <=> Gibberellin A20 + 3 CO2 + 2 Succinate + H2O (R03807, EC 1.14.11.12). Catalysed by gibberellin-44 dioxygenase: 104107169, 104104554, 104110571, 104089888, 104116153.
8) Gibberellin A20 => Gibberellin A1. Gibberellin A20 + 2-Oxoglutarate + Oxygen <=> Gibberellin A1 + Succinate + CO2 (R03009, EC 1.14.11.15). Catalysed by gibberellin 3beta-dioxygenase: 104085933, 104092478.

Further reactions:
  ent-7alpha-Hydroxykaur-16-en-19-oic acid => 6beta,7beta-Dihydroxykaurenoic acid. ent-7alpha-Hydroxykaur-16-en-19-oic acid + [Reduced NADPH---hemoprotein reductase] + Oxygen <=> 6beta,7beta-Dihydroxykaurenoic acid + [Oxidized NADPH---hemoprotein reductase] + H2O (R06296, EC 1.14.14.107). Catalysed by ent-kaurenoic acid monooxygenase: 104087090.
  Gibberellin A4 => Gibberellin A34. Gibberellin A4 + 2-Oxoglutarate + Oxygen <=> Gibberellin A34 + Succinate + CO2 (R06338, EC 1.14.11.13). Catalysed by gibberellin 2beta-dioxygenase: 104111144, 104112813, 104104532, 104095830, 104093591, 104111435, 104094987, 104088697, 104096782, 104092741, 104105030, 104112366.
  Gibberellin A34 <=> Gibberellin A34-catabolite (R06342, EC 1.14.11.13). Catalysed by gibberellin 2beta-dioxygenase: 104111144, 104112813, 104104532, 104095830, 104093591, 104111435, 104094987, 104088697, 104096782, 104092741, 104105030, 104112366.
  Gibberellin A1 => Gibberellin A8. Gibberellin A1 + 2-Oxoglutarate + Oxygen <=> Gibberellin A8 + Succinate + CO2 (R03008, EC 1.14.11.13). Catalysed by gibberellin 2beta-dioxygenase: 104111144, 104112813, 104104532, 104095830, 104093591, 104111435, 104094987, 104088697, 104096782, 104092741, 104105030, 104112366.
  Gibberellin A8 <=> Gibberellin A8-catabolite (R06345, EC 1.14.11.13). Catalysed by gibberellin 2beta-dioxygenase: 104111144, 104112813, 104104532, 104095830, 104093591, 104111435, 104094987, 104088697, 104096782, 104092741, 104105030, 104112366.
  Gibberellin A20 => Gibberellin A29. Gibberellin A20 + 2-Oxoglutarate + Oxygen <=> Gibberellin A29 + Succinate + CO2 (R03809, EC 1.14.11.13). Catalysed by gibberellin 2beta-dioxygenase: 104111144, 104112813, 104104532, 104095830, 104093591, 104111435, 104094987, 104088697, 104096782, 104092741, 104105030, 104112366.
  Gibberellin A29 <=> Gibberellin A29-catabolite (R06344, EC 1.14.11.13). Catalysed by gibberellin 2beta-dioxygenase: 104111144, 104112813, 104104532, 104095830, 104093591, 104111435, 104094987, 104088697, 104096782, 104092741, 104105030, 104112366.
  Gibberellin A9 => Gibberellin A51. Gibberellin A9 + 2-Oxoglutarate + Oxygen <=> Gibberellin A51 + Succinate + CO2 (R06337, EC 1.14.11.13). Catalysed by gibberellin 2beta-dioxygenase: 104111144, 104112813, 104104532, 104095830, 104093591, 104111435, 104094987, 104088697, 104096782, 104092741, 104105030, 104112366.
  Gibberellin A51 <=> Gibberellin A51-catabolite (R06343, EC 1.14.11.13). Catalysed by gibberellin 2beta-dioxygenase: 104111144, 104112813, 104104532, 104095830, 104093591, 104111435, 104094987, 104088697, 104096782, 104092741, 104105030, 104112366.

Modules complete in this genome:
  Gibberellin A12 biosynthesis, plants, GAPP => GA12 (M00927)
  Gibberellin A4/A1 biosynthesis, plants, GA12/GA53 => GA4/GA1 (M00928)
